Organism: Coffea canephora
Source: MapMan bin assignment (PLAZA 5.0)

Ferredoxin carrier activities (6):
Cc02_g22810 Cc02_g09630 Cc01_g09130 Cc01_g09120 Cc03_g03810 Cc08_g02510

Ferredoxin-NADP reductase (FNR) activity (4):
Cc02_g39150, Cc07_g10820, Cc02_g17970, Cc11_g15110

MapMan bin: Photosynthesis > photophosphorylation > linear electron flow
Identifier: 1.1.5
Parent bin: Photosynthesis > photophosphorylation
Child terms with annotated genes: Photosynthesis > photophosphorylation > linear electron flow > ferredoxin electron carrier activities (6); Photosynthesis > photophosphorylation > linear electron flow > ferredoxin-NADP reductase (FNR) activity (4)
